One subsystem of EMBL GEMs Tumebacillus flagellatus GST4, a genome-scale metabolic model of Tumebacillus flagellatus GST4: 9 reactions and 7 genes.
The model file names no subsystems; reactions are grouped by the subsystem or pathway that their identifiers have in BiGG, VMH, KEGG or MetaCyc, so a group may be only a fragment of its pathway.

1. Glucose 6-phosphate dehydrogenase, EC 1.1.1.49
   D-Glucose 6-phosphate + NADP+ <=> 6-phospho-D-glucono-1,5-lactone + H+ + NADPH  (cytosol)
   Genes: WP_038088521.1

2. Glucose 6 phosphate isomerase, EC 5.3.1.9
   D-Glucose 6-phosphate <=> Beta D glucose 6 phosphate  (cytosol)
   Genes: WP_038092921.1

3. Beta-D-Glucose-6-phosphate NADP+ 1-oxoreductase, EC 1.1.1.49
   NADP+ + Beta D glucose 6 phosphate => 6-phospho-D-glucono-1,5-lactone + H+ + NADPH  (cytosol)

4. Phosphogluconate dehydrogenase, EC 1.1.1.44
   6-Phospho-D-gluconate + NADP+ => CO2 + NADPH + D-Ribulose 5-phosphate  (cytosol)
   Genes: WP_038088515.1

5. Ribulose 5-phosphate 3-epimerase, EC 5.1.3.1
   D-Ribulose 5-phosphate <=> D-Xylulose 5-phosphate  (cytosol)
   Genes: WP_038091735.1

6. Transketolase, EC 2.2.1.1
   Alpha-D-Ribose 5-phosphate + D-Xylulose 5-phosphate <=> Glyceraldehyde 3-phosphate + Sedoheptulose 7-phosphate  (cytosol)
   Genes: WP_038092798.1

7. Transaldolase, EC 2.2.1.2
   Glyceraldehyde 3-phosphate + Sedoheptulose 7-phosphate <=> D-Erythrose 4-phosphate + D-Fructose 6-phosphate  (cytosol)
   Genes: WP_038087560.1

8. Transketolase, EC 2.2.1.1
   D-Erythrose 4-phosphate + D-Xylulose 5-phosphate <=> D-Fructose 6-phosphate + Glyceraldehyde 3-phosphate  (cytosol)
   Genes: WP_038092798.1

9. Ribose-5-phosphate isomerase, EC 5.3.1.6
   Alpha-D-Ribose 5-phosphate <=> D-Ribulose 5-phosphate  (cytosol)
   Genes: WP_038087496.1

Genes: WP_038088521.1, WP_038092921.1, WP_038088515.1, WP_038091735.1, WP_038087496.1, WP_038087560.1, WP_038092798.1

Subsystem: Pentose phosphate pathway